Organism: Comamonas kerstersii. Proteins placed by automatic annotation (unreviewed entries).

Sub-pathway: 7,8-dihydroneopterin triphosphate from GTP
Step 1 of 1: GTP cyclohydrolase I (EC 3.5.4.16). Genes: AS359_01725 (A0A0W7Z285)
  GTP + H2O = 7,8-dihydroneopterin 3'-triphosphate + formate + H(+) [RHEA:17473]

Pathway: 7,8-dihydroneopterin triphosphate biosynthesis (cofactor biosynthesis) in Comamonas kerstersii.
